# RNA biosynthesis > RNA polymerase I-dependent transcription > TFIf basal transcription factor heterodimer > small subunit

Organism: Oryza sativa ssp. japonica
Source: MapMan bin assignment (PLAZA 5.0)

Genes assigned to this bin (2):
- LOC4326241 (mediator-associated protein 2)
- LOC9268815 (mediator-associated protein 2)

Identifier: 15.2.5.1
Parent bin: RNA biosynthesis > RNA polymerase I-dependent transcription > TFIf basal transcription factor heterodimer
